Target: Cckbr
Organism: Mus musculus (translated from human by orthology)
Evidence: text mining, prediction, high-throughput screens or automatic expansion of pathway diagrams; not curated as such by hand
Identifier: P56481
Protein name: Gastrin/cholecystokinin type B receptor

Text-mined or predicted regulation:
- Creb1 (Cyclic AMP-responsive element-binding protein 1) induces transcription of Cckbr [GEREDB; PMID 17889508]
- Sp1 induces transcription of Cckbr [GEREDB; PMID 17889508]
- Transcription factors without a cited paper, each regulates transcription of Cckbr: Ctcf, Fos, Gata3, Prdm14 [PAZAR, DoRothEA confidence D]; Egr1 [RegNetwork, TRED, DoRothEA confidence D]; Gata2 [HOCOMOCO, PAZAR, DoRothEA confidence C]; Smad4 [ReMap, DoRothEA confidence D]